Lipoprotein biosynthesis (N-acyl transfer) in Shimia litoralis

Class: Protein modification. Proteins placed by automatic annotation (unreviewed entries).

Member: apolipoprotein N-acyltransferase (EC 2.3.1.269). Genes: lnt (FAP39_01690, A0A4U7N9E7)
  N-terminal S-1,2-diacyl-sn-glyceryl-L-cysteinyl-[lipoprotein] + a glycerophospholipid = N-acyl-S-1,2-diacyl-sn-glyceryl-L-cysteinyl-[lipoprotein] + a 2-acyl-sn-glycero-3-phospholipid + H(+) [RHEA:48228]
